# Chromatin organisation > DNA methylation > RNA-directed DNA methylation (RdDM) pathway > siRNA-integrating factor (AGO)

Organism: Cucumis sativus L.
Source: MapMan bin assignment (PLAZA 5.0)

Genes assigned to this bin (2):
- CsaV3_6G037800
- CsaV3_4G017350

Identifier: 12.5.1.13
Parent bin: Chromatin organisation > DNA methylation > RNA-directed DNA methylation (RdDM) pathway
